Riboflavin biosynthesis in Paraburkholderia atlantica

Class: Cofactor biosynthesis. Proteins placed by automatic annotation (unreviewed entries).

Sub-pathway: 2-hydroxy-3-oxobutyl phosphate from D-ribulose 5-phosphate
Step 1 of 1: 3,4-dihydroxy-2-butanone-4-phosphate synthase (EC 4.1.99.12). Genes: ribB (HDG40_006438, D5WB74), ribB (HDG40_006015, A0A7W8QCD2)
  D-ribulose 5-phosphate = (2S)-2-hydroxy-3-oxobutyl phosphate + formate + H(+) [RHEA:18457]

Sub-pathway: 5-amino-6-(D-ribitylamino)uracil from GTP
Step 1 of 4: GTP cyclohydrolase II (EC 3.5.4.25). Genes: ribA (HDG40_006720, A0A7W8PXR5)
  GTP + 4 H2O = 2,5-diamino-6-hydroxy-4-(5-phosphoribosylamino)-pyrimidine + formate + 2 phosphate + 3 H(+) [RHEA:23704]
Step 2 of 4: diaminohydroxyphosphoribosylaminopyrimidine deaminase (EC 3.5.4.26); 5-amino-6-(5-phosphoribosylamino)uracil reductase (EC 1.1.1.193). Genes: HDG40_006450 (A0A6I1Q2L1)
  2,5-diamino-6-hydroxy-4-(5-phosphoribosylamino)-pyrimidine + H2O + H(+) = 5-amino-6-(5-phospho-D-ribosylamino)uracil + NH4(+) [RHEA:21868]
  5-amino-6-(5-phospho-D-ribitylamino)uracil + NADP(+) = 5-amino-6-(5-phospho-D-ribosylamino)uracil + NADPH + H(+) [RHEA:17845]

Sub-pathway: riboflavin from 2-hydroxy-3-oxobutyl phosphate and 5-amino-6-(D-ribitylamino)uracil
Step 1 of 2: 6,7-dimethyl-8-ribityllumazine synthase (EC 2.5.1.78). Genes: ribH (HDG40_006437, D5WB75)
  (2S)-2-hydroxy-3-oxobutyl phosphate + 5-amino-6-(D-ribitylamino)uracil = 6,7-dimethyl-8-(1-D-ribityl)lumazine + phosphate + 2 H2O + H(+) [RHEA:26152]
